A KEGG organism pathway
Organism: Slackia heliotrinireducens (Prokaryotes > Bacteria > Actinomycetota > Slackia)
Projected from a reference pathway through KEGG orthologs, so not all of it need apply to this organism.

## Reaction sequence 1
(1) IMP => Xanthosine 5'-phosphate. IMP + NAD+ + H2O <=> Xanthosine 5'-phosphate + NADH + H+ (R01130, EC 1.1.1.205). Catalysed by IMP dehydrogenase: Shel_06740.
(2) Xanthosine 5'-phosphate => GMP. ATP + Xanthosine 5'-phosphate + Ammonia <=> AMP + Diphosphate + GMP (R01230, EC 6.3.5.2). Catalysed by GMP synthase (glutamine-hydrolysing): Shel_16720, Shel_19190. Alternatively: ATP + Xanthosine 5'-phosphate + L-Glutamine + H2O <=> AMP + Diphosphate + GMP + L-Glutamate (R01231, EC 6.3.5.2). Catalysed by GMP synthase (glutamine-hydrolysing): Shel_16720, Shel_19190.
(3) GMP <=> GDP. ATP + GMP <=> ADP + GDP (R00332, EC 2.7.4.8). Catalysed by guanylate kinase: Shel_11910.
(4) GDP <=> GTP. ATP + GDP <=> ADP + GTP (R00330, EC 2.7.4.6). Catalysed by nucleoside-diphosphate kinase: Shel_09200.

## Reaction sequence 2
(1) IMP => N6-(1,2-Dicarboxyethyl)-AMP. GTP + IMP + L-Aspartate <=> GDP + Orthophosphate + N6-(1,2-Dicarboxyethyl)-AMP (R01135, EC 6.3.4.4). Catalysed by adenylosuccinate synthase: Shel_27840.
(2) N6-(1,2-Dicarboxyethyl)-AMP => AMP. N6-(1,2-Dicarboxyethyl)-AMP <=> Fumarate + AMP (R01083, EC 4.3.2.2). Catalysed by adenylosuccinate lyase: Shel_00300.
(3) AMP <=> ADP. ATP + AMP <=> 2 ADP (R00127, EC 2.7.4.3). Catalysed by adenylate kinase: Shel_23240.
(4) ADP <=> ATP. ATP + NDP <=> ADP + Nucleoside triphosphate (R00331, EC 2.7.4.6). Catalysed by nucleoside-diphosphate kinase: Shel_09200.

## Reaction sequence 3 (genes listed for only part of it)
(1) 5-Phospho-alpha-D-ribose 1-diphosphate + L-Glutamine => 5-Phosphoribosylamine. 5-Phosphoribosylamine + Diphosphate + L-Glutamate <=> L-Glutamine + 5-Phospho-alpha-D-ribose 1-diphosphate + H2O (R01072, EC 2.4.2.14). Catalysed by amidophosphoribosyltransferase: Shel_01750, Shel_06330.
(2) 5-Phosphoribosylamine => 5'-Phosphoribosylglycinamide. ATP + 5-Phosphoribosylamine + Glycine <=> ADP + Orthophosphate + 5'-Phosphoribosylglycinamide (R04144, EC 6.3.4.13). Catalysed by phosphoribosylamine---glycine ligase: Shel_27830.
(3) 5'-Phosphoribosylglycinamide => 5'-Phosphoribosyl-N-formylglycinamide. 10-Formyltetrahydrofolate + 5'-Phosphoribosylglycinamide <=> Tetrahydrofolate + 5'-Phosphoribosyl-N-formylglycinamide (R04325, EC 2.1.2.2). Catalysed by phosphoribosylglycinamide formyltransferase 1: Shel_01770.
(4) 5'-Phosphoribosyl-N-formylglycinamide => 2-(Formamido)-N1-(5'-phosphoribosyl)acetamidine. ATP + 5'-Phosphoribosyl-N-formylglycinamide + L-Glutamine + H2O <=> ADP + Orthophosphate + 2-(Formamido)-N1-(5'-phosphoribosyl)acetamidine + L-Glutamate (R04463, EC 6.3.5.3). Catalysed by phosphoribosylformylglycinamidine synthase: Shel_06520.
(5) 2-(Formamido)-N1-(5'-phosphoribosyl)acetamidine => Aminoimidazole ribotide. ATP + 2-(Formamido)-N1-(5'-phosphoribosyl)acetamidine <=> ADP + Orthophosphate + Aminoimidazole ribotide (R04208, EC 6.3.3.1). Catalysed by phosphoribosylformylglycinamidine cyclo-ligase: Shel_01760.
(6) Aminoimidazole ribotide => 5-Carboxyamino-1-(5-phospho-D-ribosyl)imidazole. Reaction R07404. No gene is listed for this step.
(7) 5-Carboxyamino-1-(5-phospho-D-ribosyl)imidazole <=> 1-(5-Phospho-D-ribosyl)-5-amino-4-imidazolecarboxylate (R07405, EC 5.4.99.18). Catalysed by 5-(carboxyamino)imidazole ribonucleotide mutase: Shel_27510.
(8) 1-(5-Phospho-D-ribosyl)-5-amino-4-imidazolecarboxylate <=> 1-(5'-Phosphoribosyl)-5-amino-4-(N-succinocarboxamide)-imidazole. ATP + 1-(5-Phospho-D-ribosyl)-5-amino-4-imidazolecarboxylate + L-Aspartate <=> ADP + Orthophosphate + 1-(5'-Phosphoribosyl)-5-amino-4-(N-succinocarboxamide)-imidazole (R04591, EC 6.3.2.6). Catalysed by phosphoribosylaminoimidazole-succinocarboxamide synthase: Shel_00350.
(9) 1-(5'-Phosphoribosyl)-5-amino-4-(N-succinocarboxamide)-imidazole <=> 1-(5'-Phosphoribosyl)-5-amino-4-imidazolecarboxamide. 1-(5'-Phosphoribosyl)-5-amino-4-(N-succinocarboxamide)-imidazole <=> Fumarate + 1-(5'-Phosphoribosyl)-5-amino-4-imidazolecarboxamide (R04559, EC 4.3.2.2). Catalysed by adenylosuccinate lyase: Shel_00300.
(10) 1-(5'-Phosphoribosyl)-5-amino-4-imidazolecarboxamide => 1-(5'-Phosphoribosyl)-5-formamido-4-imidazolecarboxamide. 10-Formyltetrahydrofolate + 1-(5'-Phosphoribosyl)-5-amino-4-imidazolecarboxamide <=> Tetrahydrofolate + 1-(5'-Phosphoribosyl)-5-formamido-4-imidazolecarboxamide (R04560, EC 2.1.2.3). Catalysed by phosphoribosylaminoimidazolecarboxamide formyltransferase / IMP cyclohydrolase: Shel_23860.
(11) 1-(5'-Phosphoribosyl)-5-formamido-4-imidazolecarboxamide <=> IMP. IMP + H2O <=> 1-(5'-Phosphoribosyl)-5-formamido-4-imidazolecarboxamide (R01127, EC 3.5.4.10). Catalysed by phosphoribosylaminoimidazolecarboxamide formyltransferase / IMP cyclohydrolase: Shel_23860; IMP cyclohydrolase: Shel_23870.

## Further reactions
* Adenosine => Inosine. Adenosine + H2O <=> Inosine + Ammonia (R01560, EC 3.5.4.4). Catalysed by purine-nucleoside/S-methyl-5'-thioadenosine phosphorylase / adenosine deaminase: Shel_08900.
* Inosine <=> Hypoxanthine. Inosine + Orthophosphate <=> Hypoxanthine + alpha-D-Ribose 1-phosphate (R01863, EC 2.4.2.1). Catalysed by purine-nucleoside/S-methyl-5'-thioadenosine phosphorylase / adenosine deaminase: Shel_08900.
* Guanosine <=> Guanine. Guanosine + Orthophosphate <=> Guanine + alpha-D-Ribose 1-phosphate (R02147, EC 2.4.2.1). Catalysed by purine-nucleoside/S-methyl-5'-thioadenosine phosphorylase / adenosine deaminase: Shel_08900.
* D-Ribose 5-phosphate => 5-Phospho-alpha-D-ribose 1-diphosphate. ATP + D-Ribose 5-phosphate <=> AMP + 5-Phospho-alpha-D-ribose 1-diphosphate (R01049, EC 2.7.6.1). Catalysed by ribose-phosphate pyrophosphokinase: Shel_21930.
* 1-(5'-Phosphoribosyl)-5-amino-4-imidazolecarboxamide <=> 5-Amino-4-imidazolecarboxyamide. 1-(5'-Phosphoribosyl)-5-amino-4-imidazolecarboxamide + Diphosphate <=> 5-Amino-4-imidazolecarboxyamide + 5-Phospho-alpha-D-ribose 1-diphosphate (R04378, EC 2.4.2.7). Catalysed by adenine phosphoribosyltransferase: Shel_04860.
* Hypoxanthine => IMP. IMP + Diphosphate <=> Hypoxanthine + 5-Phospho-alpha-D-ribose 1-diphosphate (R01132, EC 2.4.2.8). Catalysed by hypoxanthine phosphoribosyltransferase: Shel_02020.
* dAMP <=> dADP. ATP + dAMP <=> ADP + dADP (R01547, EC 2.7.4.3). Catalysed by adenylate kinase: Shel_23240.
* dADP <=> dATP. ATP + dADP <=> ADP + dATP (R01137, EC 2.7.4.6). Catalysed by nucleoside-diphosphate kinase: Shel_09200.
* AMP <=> Adenine. AMP + Diphosphate <=> Adenine + 5-Phospho-alpha-D-ribose 1-diphosphate (R00190, EC 2.4.2.7). Catalysed by adenine phosphoribosyltransferase: Shel_04860.
* Adenosine <=> Adenine. Adenosine + Orthophosphate <=> Adenine + alpha-D-Ribose 1-phosphate (R01561, EC 2.4.2.1). Catalysed by purine-nucleoside/S-methyl-5'-thioadenosine phosphorylase / adenosine deaminase: Shel_08900.
* Xanthine => Xanthosine 5'-phosphate. Xanthosine 5'-phosphate + Diphosphate <=> Xanthine + 5-Phospho-alpha-D-ribose 1-diphosphate (R02142, EC 2.4.2.22, 2.4.2.8). Catalysed by hypoxanthine phosphoribosyltransferase: Shel_02020; xanthine phosphoribosyltransferase: Shel_17850.
* Carbamoyl phosphate => HCO3- + Ammonia. ATP + Ammonia + HCO3- <=> ADP + Carbamoyl phosphate + H2O (R00150, EC 2.7.2.2). Catalysed by carbamate kinase: Shel_00850, Shel_02380, Shel_05980, Shel_12560.
* ATP => dATP. ATP + Formate <=> dATP + CO2 + H2O (R11634, EC 1.1.98.6). Catalysed by ribonucleoside-triphosphate reductase (formate): Shel_04760, Shel_18290.
* Guanine => GMP. GMP + Diphosphate <=> Guanine + 5-Phospho-alpha-D-ribose 1-diphosphate (R01229, EC 2.4.2.22, 2.4.2.8). Catalysed by hypoxanthine phosphoribosyltransferase: Shel_02020; xanthine phosphoribosyltransferase: Shel_17850.
* dGDP <=> dGTP. ATP + dGDP <=> ADP + dGTP (R01857, EC 2.7.4.6). Catalysed by nucleoside-diphosphate kinase: Shel_09200.
* dGTP => dGMP. dGTP + H2O <=> dGMP + Diphosphate (R01855, EC 3.6.1.-). Catalysed by XTP/dITP diphosphohydrolase: Shel_09130.
* dGMP <=> dGDP. ATP + dGMP <=> ADP + dGDP (R02090, EC 2.7.4.8). Catalysed by guanylate kinase: Shel_11910.
* N6-Succino-2-amino-2'-deoxyadenylate => dZMP. N6-Succino-2-amino-2'-deoxyadenylate <=> dZMP + Fumarate (R12851, EC 4.3.2.2). Catalysed by adenylosuccinate lyase: Shel_00300.
* dZMP => dZDP. dZMP + ATP <=> dZDP + ADP (R12852, EC 2.7.4.8). Catalysed by guanylate kinase: Shel_11910.
* dZDP => dZTP. dZDP + ATP <=> dZTP + ADP (R12853, EC 2.7.4.6). Catalysed by nucleoside-diphosphate kinase: Shel_09200.
* dGTP => Deoxyguanosine. dGTP + H2O <=> Deoxyguanosine + Triphosphate (R01856, EC 3.1.5.1). Catalysed by dGTPase: Shel_27460.
* GTP => Guanosine 3'-diphosphate 5'-triphosphate. ATP + GTP <=> AMP + Guanosine 3'-diphosphate 5'-triphosphate (R00429, EC 2.7.6.5). Catalysed by GTP diphosphokinase / guanosine-3',5'-bis(diphosphate) 3'-diphosphatase: Shel_21900; GTP pyrophosphokinase: Shel_23940.
* Guanosine 3'-diphosphate 5'-triphosphate <=> Guanosine 3',5'-bis(diphosphate). Guanosine 3'-diphosphate 5'-triphosphate + H2O <=> Guanosine 3',5'-bis(diphosphate) + Orthophosphate (R03409, EC 3.6.1.11, 3.6.1.40). Catalysed by exopolyphosphatase / guanosine-5'-triphosphate,3'-diphosphate pyrophosphatase: Shel_19640.
* Guanosine 3',5'-bis(diphosphate) <=> GDP. Guanosine 3',5'-bis(diphosphate) + H2O <=> GDP + Diphosphate (R00336, EC 3.1.7.2). Catalysed by GTP diphosphokinase / guanosine-3',5'-bis(diphosphate) 3'-diphosphatase: Shel_21900.
* GTP => dGTP. GTP + Formate <=> dGTP + CO2 + H2O (R11633, EC 1.1.98.6). Catalysed by ribonucleoside-triphosphate reductase (formate): Shel_04760, Shel_18290.
* IDP <=> ITP. ATP + IDP <=> ADP + ITP (R00722, EC 2.7.4.6). Catalysed by nucleoside-diphosphate kinase: Shel_09200.
* ITP => IMP. ITP + H2O <=> IMP + Diphosphate (R00720, EC 3.6.1.66). Catalysed by XTP/dITP diphosphohydrolase: Shel_09130.
* ADP-ribose => D-Ribose 5-phosphate. ADP-ribose + H2O <=> AMP + D-Ribose 5-phosphate (R01054, EC 3.6.1.13, 3.6.1.-). Catalysed by ADP-ribose diphosphatase: Shel_26230.
* alpha-D-Ribose 1-phosphate <=> D-Ribose 5-phosphate (R01057, EC 5.4.2.2). Catalysed by phosphoglucomutase: Shel_23220.
* XTP => Xanthosine 5'-phosphate. XTP + H2O <=> Xanthosine 5'-phosphate + Diphosphate (R02720, EC 3.6.1.66). Catalysed by XTP/dITP diphosphohydrolase: Shel_09130.
* dIDP <=> dITP. ATP + dIDP <=> ADP + dITP (R03530, EC 2.7.4.6). Catalysed by nucleoside-diphosphate kinase: Shel_09200.
* dITP => 2'-Deoxyinosine 5'-phosphate. dITP + H2O <=> 2'-Deoxyinosine 5'-phosphate + Diphosphate (R03531, EC 3.6.1.66). Catalysed by XTP/dITP diphosphohydrolase: Shel_09130.

## Compounds on the reference map, across all species
ATP; ADP; CO2; Ammonia; AMP; GDP; Glycine; DNA; GTP; RNA; Glyoxylate; 3'-Phosphoadenylyl sulfate; Adenosine 3',5'-bisphosphate; Sulfate; L-Glutamine; ITP; Urea; IDP; D-Ribose 5-phosphate; 5-Phospho-alpha-D-ribose 1-diphosphate; IMP; dATP; GMP; Adenine; Carbamoyl phosphate; dADP; Oxalate; Adenosine; Adenylyl sulfate; Guanine; Hypoxanthine; dGTP; HCO3-; Inosine; ADP-ribose; Deoxyguanosine; dAMP; dGDP; dGMP; Urate; Xanthine; Guanosine; Allantoate; Deoxyadenosine; 3',5'-Cyclic AMP; (S)-Ureidoglycolate; alpha-D-Ribose 1-phosphate; Xanthosine 5'-phosphate; XTP; Oxalureate; 3',5'-Cyclic GMP; Guanosine 3',5'-bis(diphosphate); P1,P4-Bis(5'-adenosyl)tetraphosphate; P1,P4-Bis(5'-guanosyl) tetraphosphate; dIDP; dITP; 3'-AMP; Oxamate; Xanthosine; (S)-Ureidoglycine; (R)(-)-Allantoin; (S)-Allantoin; 2',3'-Cyclic AMP; N-Formiminoglycine; 5-Phosphoribosylamine; Aminoimidazole ribotide; Adenosine tetraphosphate; Inosine 5'-tetraphosphate; N6-(1,2-Dicarboxyethyl)-AMP; 5'-Phosphoribosylglycinamide; 5-Amino-4-imidazolecarboxyamide; 5'-Phosphoribosyl-N-formylglycinamide; P1,P4-Bis(5'-xanthosyl) tetraphosphate; Guanosine 3'-diphosphate 5'-triphosphate; 2-(Formamido)-N1-(5'-phosphoribosyl)acetamidine; 1-(5'-Phosphoribosyl)-5-amino-4-imidazolecarboxamide; 1-(5'-Phosphoribosyl)-5-formamido-4-imidazolecarboxamide; 1-(5-Phospho-D-ribosyl)-5-amino-4-imidazolecarboxylate; 1-(5'-Phosphoribosyl)-5-amino-4-(N-succinocarboxamide)-imidazole; 5-Aminoimidazole; Deoxyinosine; Urate-3-ribonucleoside; 5-Ureido-4-imidazole carboxylate; 5-Amino-4-imidazole carboxylate; Acetyl adenylate; Guanosine 3'-phosphate; 2',3'-Cyclic GMP; Imidazolone; 2'-Deoxyinosine 5'-phosphate; P1,P3-Bis(5'-adenosyl) triphosphate; 5'-Benzoylphosphoadenosine; 5'-Butyrylphosphoinosine; 5-Hydroxyisourate; 5-Hydroxy-2-oxo-4-ureido-2,5-dihydro-1H-imidazole-5-carboxylate; 5-Carboxyamino-1-(5-phospho-D-ribosyl)imidazole; N6-Succino-2-amino-2'-deoxyadenylate; dZMP; dZDP; dZTP; 8-Hydroxyadenine; 2,8-Dihydroxyadenine

Name of this pathway: Purine metabolism - Slackia heliotrinireducens
KEGG pathway shi00230
Class: Metabolism > Nucleotide metabolism

## Modules complete in this genome
* Adenine ribonucleotide biosynthesis, IMP => ADP,ATP (M00049)
* Guanine ribonucleotide biosynthesis, IMP => GDP,GTP (M00050)
* PRPP biosynthesis, ribose-5P => PRPP (M00005)

## Related pathways
* Pentose phosphate pathway; Arginine biosynthesis; Alanine, aspartate and glutamate metabolism; Glycine, serine and threonine metabolism; Histidine metabolism; Glyoxylate and dicarboxylate metabolism; Thiamine metabolism; Riboflavin metabolism; Folate biosynthesis
